Methylglyoxal degradation in Microbulbifer agarilyticus

Class: Secondary metabolite metabolism. Proteins placed by automatic annotation (unreviewed entries).

Sub-pathway: (R)-lactate from methylglyoxal
Step 2 of 2: hydroxyacylglutathione hydrolase (EC 3.1.2.6). Genes: gloB (Mag101_06945, A0A1Q2M3X3)
  an S-(2-hydroxyacyl)glutathione + H2O = a 2-hydroxy carboxylate + glutathione + H(+) [RHEA:21864]
